Pathway: Two-component system - Rickettsia typhi B9991CWPP
KEGG pathway rtb02020
Organism: Rickettsia typhi B9991CWPP (Prokaryotes > Bacteria > Alphaproteobacteria > Rickettsia)
The steps and any description are KEGG's general ones. This genome's genes are matched to them by orthology.
Class: Environmental Information Processing > Signal transduction

Interactions and regulation (reference wiring, genes placed by orthology)
* Potassium cation is linked to RTB9991CWPP_02040 [envZ] (relation type not given).
* RTB9991CWPP_02040 [envZ] activates RTB9991CWPP_02045 [ompR] by phosphorylation.
* Nitrogen is linked to RTB9991CWPP_02905 [ntrY] (relation type not given).
* RTB9991CWPP_02905 [ntrY] activates RTB9991CWPP_02655 [ntrX] by phosphorylation.
* RTB9991CWPP_01080 [pleC] activates pleD by phosphorylation.
* pleD is linked to 3',5'-Cyclic diGMP (relation type not given).

Genes
* RTB9991CWPP_02040: osmolarity sensor protein EnvZ [K07638; EC 2.7.13.3]
* RTB9991CWPP_02045: response regulator protein OmpR [K07659]
* RTB9991CWPP_00560: serine protease [K04771; EC 3.4.21.107]
* dnaA (RTB9991CWPP_02840): chromosomal replication initiation protein [K02313]
* RTB9991CWPP_02355: glutamine synthetase [K01915; EC 6.3.1.2]
* RTB9991CWPP_02905: nitrogen regulation protein NtrY [K13598; EC 2.7.13.3]
* RTB9991CWPP_02655: nitrogen assimilation regulatory protein NtrX [K13599]
* RTB9991CWPP_03470: acetyl-CoA acetyltransferase [K00626; EC 2.3.1.9]
* RTB9991CWPP_01080: histidine kinase sensor protein [K07716; EC 2.7.13.3]
* pleD (RTB9991CWPP_01115): response regulator PleD [K02488; EC 2.7.7.65]
* RTB9991CWPP_00285: transcriptional activator protein CzcR [K13584]
* RTB9991CWPP_01275: Ubiquinol-cytochrome c reductase iron-sulfur subunit [K00411; EC 7.1.1.8]
* RTB9991CWPP_01280: cytochrome b [K00412]
* RTB9991CWPP_01285: cytochrome c1, heme protein precursor [K00413]
* RTB9991CWPP_01195: cytochrome c [K08738]
* RTB9991CWPP_01010: cytochrome d ubiquinol oxidase subunit I [K00425; EC 7.1.1.7]
* RTB9991CWPP_01015: cytochrome d ubiquinol oxidase subunit II [K00426; EC 7.1.1.7]
* RTB9991CWPP_01055: outer membrane protein tolC precursor [K12340]
* RTB9991CWPP_01590: UDP-N-acetylglucosamine 2-epimerase [K01791; EC 5.1.3.14]
